Citric Acid Cycle in Sphingomonas laterariae LNB2
Subsystem of EMBL GEMs Sphingomonas laterariae LNB2, a genome-scale metabolic model of Sphingomonas laterariae LNB2. It holds 11 reactions and 11 genes.
The model file names no subsystems; reactions are grouped by the subsystem or pathway that their identifiers have in BiGG, VMH, KEGG or MetaCyc, so a group may be only a fragment of its pathway.

1. Oxoglutarate dehydrogenase (dihydrolipoamide S-succinyltransferase), EC 2.3.1.61
   Coenzyme A + S Succinyldihydrolipoamide → Succinyl-CoA + Dihydrolipoamide  (cytosol)
   Genes: WP_089220077.1

2. Succinyl-CoA synthetase (ADP-forming), EC 6.2.1.5
   ATP + Coenzyme A + Succinate ⇌ ADP + Phosphate + Succinyl-CoA  (cytosol)
   Genes: WP_089219953.1 and WP_089220078.1

3. Fumarase, EC 4.2.1.2
   Fumarate + H2O ⇌ L-Malate  (cytosol)
   Genes: WP_089219056.1 or WP_089220035.1

4. Malate dehydrogenase, EC 1.1.1.37
   L-Malate + Nicotinamide adenine dinucleotide ⇌ H+ + Nicotinamide adenine dinucleotide - reduced + Oxaloacetate  (cytosol)
   Genes: WP_089220079.1

5. Citrate synthase, EC 2.3.3.3
   Acetyl-CoA + H2O + Oxaloacetate → Citrate + Coenzyme A + H+  (cytosol)
   Genes: WP_089220737.1

6. Aconitase, EC 4.2.1.3
   Citrate ⇌ Isocitrate  (cytosol)
   Genes: WP_089219575.1

7. Aconitase (half-reaction B, Isocitrate hydro-lyase), EC 4.2.1.3
   Cis-Aconitate + H2O ⇌ Isocitrate  (cytosol)
   Genes: WP_089219575.1

8. Isocitrate dehydrogenase (NADP), EC 1.1.1.42
   Isocitrate + Nicotinamide adenine dinucleotide phosphate ⇌ 2-Oxoglutarate + CO2 + Nicotinamide adenine dinucleotide phosphate - reduced  (cytosol)
   Genes: WP_089219241.1

9. Aconitase (half-reaction A, Citrate hydro-lyase), EC 4.2.1.3
   Citrate ⇌ Cis-Aconitate + H2O  (cytosol)
   Genes: WP_089219575.1

10. Citrate lyase, EC 4.1.3.6
   Citrate → Acetate + Oxaloacetate  (cytosol)
   Genes: WP_089220877.1

11. Succinate dehydrogenase, EC 1.3.5.1
   Flavin adenine dinucleotide reduced + Fumarate → Flavin adenine dinucleotide oxidized + Succinate  (cytosol)
   Genes: WP_089218448.1

Genes: WP_089219575.1, WP_089220077.1, WP_089220877.1, WP_089220737.1, WP_089219056.1, WP_089220035.1, WP_089219241.1, WP_089220079.1, WP_089218448.1, WP_089219953.1, WP_089220078.1